EMBL GEMs Hymenobacter gelipurpurascens DSM 11116: 4 hydroxyphenylacetate catabolism
Organism: Hymenobacter gelipurpurascens DSM 11116
5 reactions and 4 genes.
The model file names no subsystems; reactions are grouped by the subsystem or pathway that their identifiers have in BiGG, VMH, KEGG or MetaCyc, so a group may be only a fragment of its pathway.

1. 4 hydroxyphenylacetate 3 monooxygenase FADH2 (4HOXPACMOF), EC 1.14.14.9
   Flavin adenine dinucleotide reduced + O2 + 4-Hydroxyphenylacetate → Flavin adenine dinucleotide oxidized + H2O + 3-4-Dihydroxyphenylacetate  (cytosol)

2. 3 4 dihydroxyphenylacetate 2 3 dioxygenase (DHPDO), EC 1.13.11.15
   O2 + 3-4-Dihydroxyphenylacetate → H+ + 2-Hydroxy-5-carboxymethylmuconate-Semialdehyde  (cytosol)
   Genes: WP_088844093.1

3. 4 carboxy 2 hydroxymuconate 6 semialdehyde dehydrogenase (CMCMSAD), EC 1.2.1.60
   H2O + Nicotinamide adenine dinucleotide + 2-Hydroxy-5-carboxymethylmuconate-Semialdehyde → 2 H+ + Nicotinamide adenine dinucleotide - reduced + 5-Carboxymethyl-2-hydroxymuconate  (cytosol)
   Genes: WP_088845200.1

4. 5 carboxymethyl 2 hydroxymuconate delta isomerase (CMHMI), EC 5.3.3.10
   5-Carboxymethyl-2-hydroxymuconate → 5-Carboxy-2-oxohept-3-enedioate  (cytosol)
   Genes: WP_088843252.1

5. 5 carboxy 2 oxohept 3 enedioate decarboxylation (OPTCCL)
   H+ + 5-Carboxy-2-oxohept-3-enedioate → CO2 + 2-Hydroxyhepta-2-4-dienedioate  (cytosol)
   Genes: WP_088843636.1

Genes: WP_088845200.1, WP_088843252.1, WP_088844093.1, WP_088843636.1